Thiamine diphosphate biosynthesis in Desulfacinum hydrothermale DSM 13146

Class: Cofactor biosynthesis. Proteins placed by automatic annotation (unreviewed entries).

Sub-pathway: thiamine phosphate from 4-amino-2-methyl-5-diphosphomethylpyrimidine and 4-methyl-5-(2-phosphoethyl)-thiazole
Step 1 of 1: thiamine phosphate synthase (EC 2.5.1.3). Genes: thiE (SAMN02746041_03037, A0A1W1XUN2)
  4-methyl-5-(2-phosphooxyethyl)-thiazole + 4-amino-2-methyl-5-(diphosphooxymethyl)pyrimidine + H(+) = thiamine phosphate + diphosphate [RHEA:22328]
  2-(2-carboxy-4-methylthiazol-5-yl)ethyl phosphate + 4-amino-2-methyl-5-(diphosphooxymethyl)pyrimidine + 2 H(+) = thiamine phosphate + CO2 + diphosphate [RHEA:47848]
  2-[(2R,5Z)-2-carboxy-4-methylthiazol-5(2H)-ylidene]ethyl phosphate + 4-amino-2-methyl-5-(diphosphooxymethyl)pyrimidine + 2 H(+) = thiamine phosphate + CO2 + diphosphate [RHEA:47844]

Sub-pathway: thiamine diphosphate from thiamine phosphate
Step 1 of 1: thiamine-phosphate kinase (EC 2.7.4.16). Genes: thiL (SAMN02746041_03038, A0A1W1XV08)
  thiamine phosphate + ATP = thiamine diphosphate + ADP [RHEA:15913]

Not placed at a step:
Member: sulfide-dependent adenosine diphosphate thiazole synthase (EC 2.4.2.59). Genes: thi4 (SAMN02746041_03153, A0A1W1XVY0)
  hydrogen sulfide + glycine + NAD(+) = ADP-5-ethyl-4-methylthiazole-2-carboxylate + nicotinamide + 3 H2O + H(+) [RHEA:55704]
Other members. Genes: SAMN02746041_03039 (A0A1W1XV02)
